C5-Branched dibasic acid metabolism - Paraconexibacter antarcticus
KEGG pathway parn00660
Organism: Paraconexibacter antarcticus (Prokaryotes > Bacteria > Actinomycetota > Paraconexibacter)
Derived from the reference map by orthology, which does not show that the pathway is active here.
Class: Metabolism > Carbohydrate metabolism

Isoleucine biosynthesis, pyruvate => 2-oxobutanoate (module M00535, partly present):
(1) Pyruvate => (R)-2-Methylmalate. Reaction R07399. No gene is listed for this step.
(2) (R)-2-Methylmalate <=> 2-Methylmaleate. (R)-2-Methylmalate <=> 2-Methylmaleate + H2O (R03896, EC 4.2.1.35). Catalysed by 3-isopropylmalate/(R)-2-methylmalate dehydratase large subunit: leuC (NBH00_16335); 3-isopropylmalate/(R)-2-methylmalate dehydratase small subunit: leuD (NBH00_16330).
(3) 2-Methylmaleate <=> D-erythro-3-Methylmalate. 2-Methylmaleate + H2O <=> D-erythro-3-Methylmalate (R03898, EC 4.2.1.35). Catalysed by 3-isopropylmalate/(R)-2-methylmalate dehydratase large subunit: leuC; 3-isopropylmalate/(R)-2-methylmalate dehydratase small subunit: leuD.
(4) D-erythro-3-Methylmalate <=> 2-Oxobutanoate. 2-Oxobutanoate + CO2 + NADH + H+ <=> D-erythro-3-Methylmalate + NAD+ (R00994, EC 1.1.1.85). Catalysed by 3-isopropylmalate dehydrogenase: NBH00_16260, leuB (NBH00_16325).

Further reactions:
Pyruvate => (S)-2-Acetolactate. (S)-2-Acetolactate + CO2 <=> 2 Pyruvate (R00226, EC 2.2.1.6). Catalysed by acetolactate synthase I/II/III large subunit: ilvB (NBH00_16470); acetolactate synthase I/III small subunit: ilvN (NBH00_16465).
Propanoyl-CoA + Glyoxylate <=> L-erythro-3-Methylmalyl-CoA (R00934, EC 4.1.3.24). Catalysed by malyl-CoA/(S)-citramalyl-CoA lyase: NBH00_07200.
Itaconate <=> Itaconyl-CoA. ATP + Itaconate + CoA <=> ADP + Orthophosphate + Itaconyl-CoA (R02404, EC 6.2.1.5). Catalysed by succinyl-CoA synthetase alpha subunit: sucD (NBH00_01905), NBH00_07185; succinyl-CoA synthetase beta subunit: sucC (NBH00_01910), NBH00_07190.
(3S)-Citramalyl-CoA <=> Pyruvate. (3S)-Citramalyl-CoA <=> Acetyl-CoA + Pyruvate (R00237, EC 4.1.3.25). Catalysed by malyl-CoA/(S)-citramalyl-CoA lyase: NBH00_07200.
